Protein homeostasis > ubiquitin-proteasome system > 26S proteasome > 20S core particle > beta-type components > component beta type-2
Amborella trichopoda, MapMan bin assignment (PLAZA 5.0)

Identifier: 19.2.5.1.2.2
Parent bin: Protein homeostasis > ubiquitin-proteasome system > 26S proteasome > 20S core particle > beta-type components

Genes assigned to this bin (1):
- ATR1149G082
